# Lipid metabolism > sphingolipid biosynthesis > sphingobase hydroxylase (SBH)

Organism: Physcomitrium patens
Source: MapMan bin assignment (PLAZA 5.0)

Genes assigned to this bin (1):
- LOC112276102 (very-long-chain aldehyde decarbonylase GL1-9)

Identifier: 5.4.4
Parent bin: Lipid metabolism > sphingolipid biosynthesis
